Organism: Thermoanaerobacter brockii subsp. finnii Ako-1. Proteins placed by automatic annotation (unreviewed entries).

Sub-pathway: 4-methyl-5-(2-phosphoethyl)-thiazole from 5-(2-hydroxyethyl)-4-methylthiazole
Step 1 of 1: hydroxyethylthiazole kinase (EC 2.7.1.50). Genes: thiM (Thebr_1694, E8UVI6)
  5-(2-hydroxyethyl)-4-methylthiazole + ATP = 4-methyl-5-(2-phosphooxyethyl)-thiazole + ADP + H(+) [RHEA:24212]

Sub-pathway: thiamine phosphate from 4-amino-2-methyl-5-diphosphomethylpyrimidine and 4-methyl-5-(2-phosphoethyl)-thiazole
Step 1 of 1: thiamine phosphate synthase (EC 2.5.1.3). Genes: thiE (Thebr_1695, E8UVI7)
  2-[(2R,5Z)-2-carboxy-4-methylthiazol-5(2H)-ylidene]ethyl phosphate + 4-amino-2-methyl-5-(diphosphooxymethyl)pyrimidine + 2 H(+) = thiamine phosphate + CO2 + diphosphate [RHEA:47844]
  2-(2-carboxy-4-methylthiazol-5-yl)ethyl phosphate + 4-amino-2-methyl-5-(diphosphooxymethyl)pyrimidine + 2 H(+) = thiamine phosphate + CO2 + diphosphate [RHEA:47848]
  4-methyl-5-(2-phosphooxyethyl)-thiazole + 4-amino-2-methyl-5-(diphosphooxymethyl)pyrimidine + H(+) = thiamine phosphate + diphosphate [RHEA:22328]

Not placed at a step:
Member: tRNA uracil 4-sulfurtransferase (EC 2.8.1.4). Genes: thiI (Thebr_0820, E8UR11)
  [ThiI sulfur-carrier protein]-S-sulfanyl-L-cysteine + a uridine in tRNA + 2 reduced [2Fe-2S]-[ferredoxin] + ATP + H(+) = [ThiI sulfur-carrier protein]-L-cysteine + a 4-thiouridine in tRNA + 2 oxidized [2Fe-2S]-[ferredoxin] + AMP + diphosphate [RHEA:24176]
  [ThiS sulfur-carrier protein]-C-terminal Gly-Gly-AMP + S-sulfanyl-L-cysteinyl-[cysteine desulfurase] + AH2 = [ThiS sulfur-carrier protein]-C-terminal-Gly-aminoethanethioate + L-cysteinyl-[cysteine desulfurase] + A + AMP + 2 H(+) [RHEA:43340]
Member: phosphomethylpyrimidine synthase (EC 4.1.99.17). Genes: thiC (Thebr_0511, E8UVN6)
  5-amino-1-(5-phospho-beta-D-ribosyl)imidazole + S-adenosyl-L-methionine = 4-amino-2-methyl-5-(phosphooxymethyl)pyrimidine + CO + 5'-deoxyadenosine + formate + L-methionine + 3 H(+) [RHEA:24840]

Pathway: thiamine diphosphate biosynthesis (cofactor biosynthesis) in Thermoanaerobacter brockii subsp. finnii Ako-1.
